Halobacillus_sp_CORRECTED (javiersolerasanchez/TFG_MicrobialCommunity): Phenylalanine, tyrosine and tryptophan biosynthesis
Organism: Halobacillus sp. BAB-2008
20 reactions and 19 genes.
The model file names no subsystems; reactions are grouped by the subsystem or pathway that their identifiers have in BiGG, VMH, KEGG or MetaCyc, so a group may be only a fragment of its pathway.

reaction | equation | compartment | EC | gene rule | PMID
Shikimate:NADP+ 5-oxidoreductase | NADP + Shikimate <=> NADPH + H+ + 3-Dehydroshikimate | cytosol_0 | 1.1.1.25, 1.1.1.282 | fig|1246484.3.peg.3001 | -
Reaction Added from: gene association: original name:3-Dehydroshikimate hydro-lyase added from:Halobacillus_sp__BAB-2008_SEED_model | 3-Dehydroshikimate [cytosol_0] <=> H2O [cytosol_0] + Protocatechuate [cytosol] | several | 4.2.1.118 | - | -
L-Aspartate:2-oxoglutarate aminotransferase | Oxaloacetate + Pretyrosine <=> L-Aspartate + Prephenate | cytosol_0 | 2.6.1.57, 2.6.1.78 | fig|1246484.3.peg.3117 | -
Prephenate:NAD+ oxidoreductase(decarboxylating) | NAD + Prephenate => NADH + CO2 + p-hydroxyphenylpyruvate | cytosol_0 | 1.3.1.12 | fig|1246484.3.peg.3116 or fig|1246484.3.peg.3115 | -
Prephenate hydro-lyase (decarboxylating) | H+ + Prephenate => H2O + CO2 + Phenylpyruvate | cytosol_0 | 4.2.1.51, 4.2.1.91 | fig|1246484.3.peg.2804 | -
Prephenate:NADP+ oxidoreductase(decarboxylating) | NADP + Prephenate => NADPH + CO2 + p-hydroxyphenylpyruvate | cytosol_0 | 1.3.1.13 | fig|1246484.3.peg.3116 or fig|1246484.3.peg.3115 | -
ATP:shikimate 3-phosphotransferase | ATP + Shikimate <=> ADP + 3-phosphoshikimate | cytosol_0 | 2.7.1.71 | fig|1246484.3.peg.2355 | -
Phosphoenolpyruvate:3-phosphoshikimate | Phosphoenolpyruvate + 3-phosphoshikimate <=> Phosphate + H+ + 5-O--1-Carboxyvinyl-3-phosphoshikimate | cytosol_0 | 2.5.1.19 | fig|1246484.3.peg.3114 | -
5-O-(1-Carboxyvinyl)-3-phosphoshikimate phosphate-lyase | 5-O--1-Carboxyvinyl-3-phosphoshikimate => Phosphate + H+ + Chorismate | cytosol_0 | 4.2.3.5 | fig|1246484.3.peg.3120 | -
Chorismate pyruvatemutase | Chorismate => Prephenate | cytosol_0 | 5.4.99.5 | fig|1246484.3.peg.2803 | -
Chorismate pyruvate-lyase (amino-accepting) | NH3 + Chorismate => H2O + Pyruvate + H+ + Anthranilate | cytosol_0 | 4.1.3.27 | (fig|1246484.3.peg.229 or fig|1246484.3.peg.2274) and fig|1246484.3.peg.235 | -
N-(5-Phospho-D-ribosyl)anthranilate:pyrophosphate | Anthranilate + PRPP <=> PPi + N-5-phosphoribosyl-anthranilate | cytosol_0 | 2.4.2.18 | fig|1246484.3.peg.234 | -
N-(5-Phospho-beta-D-ribosyl)anthranilate ketol-isomerase | N-5-phosphoribosyl-anthranilate <=> 1-(2-carboxyphenylamino)-1-deoxyribulose 5-phosphate | cytosol_0 | 5.3.1.24 | fig|1246484.3.peg.232 | -
1-(2-Carboxyphenylamino)-1-deoxy-D-ribulose-5-phosphate | H+ + 1-(2-carboxyphenylamino)-1-deoxyribulose 5-phosphate => H2O + CO2 + Indoleglycerol phosphate | cytosol_0 | 4.1.1.48 | fig|1246484.3.peg.233 | -
(1S,2R)-1-C-(indol-3-yl)glycerol 3-phosphate | Indoleglycerol phosphate <=> Glyceraldehyde3-phosphate + indol | cytosol_0 | 4.1.2.8, 4.2.1.20 | fig|1246484.3.peg.230 and fig|1246484.3.peg.231 | -
L-Serine hydro-lyase (adding indoleglycerol-phosphate) | L-Serine + indol => H2O + L-Tryptophan | cytosol_0 | 4.2.1.122, 4.2.1.20 | fig|1246484.3.peg.230 and fig|1246484.3.peg.231 | -
Chorismate pyruvate-lyase (amino-accepting) | L-Glutamine + Chorismate => Pyruvate + L-Glutamate + H+ + Anthranilate | cytosol_0 | 4.1.3.27 | (fig|1246484.3.peg.229 or fig|1246484.3.peg.2274) and fig|1246484.3.peg.235 | -
Phosphoenolpyruvate:D-erythrose-4-phosphate | H2O + Phosphoenolpyruvate + D-Erythrose4-phosphate => Phosphate + H+ + DAHP | cytosol_0 | 2.5.1.54, 4.1.2.15 | - | -
2-Dehydro-3-deoxy-D-arabino-heptonate 7-phosphate phosphate-lyase | DAHP => Phosphate + H+ + 5-Dehydroquinate | cytosol_0 | 4.2.3.4 | fig|1246484.3.peg.3119 | -
3-Dehydroquinate hydro-lyase | 5-Dehydroquinate => H2O + 3-Dehydroshikimate | cytosol_0 | 4.2.1.10 | fig|1246484.3.peg.2369 | -